Organism: Pseudomonas taeanensis MS-3. Proteins placed by automatic annotation (unreviewed entries).

Sub-pathway: glycine from L-serine
Step 1 of 1: glycine hydroxymethyltransferase (EC 2.1.2.1). Genes: glyA (TMS3_0108865, A0A0A1YI52), glyA (TMS3_0106690, A0A0A1YNX5)
  (6R)-5,10-methylene-5,6,7,8-tetrahydrofolate + glycine + H2O = (6S)-5,6,7,8-tetrahydrofolate + L-serine [RHEA:15481]

Pathway: glycine biosynthesis (amino-acid biosynthesis) in Pseudomonas taeanensis MS-3.
